# Chromatin organisation > organelle machinery > SWI-B chromatin-remodeling complexes > component SWIB

Organism: Davidia involucrata
Source: MapMan bin assignment (PLAZA 5.0)

Genes assigned to this bin (4):
Dinv15782 Dinv37426 Dinv42213 Dinv43960

Identifier: 12.6.1.1
Parent bin: Chromatin organisation > organelle machinery > SWI-B chromatin-remodeling complexes
